Gravitropism under normal or artificial gravity environments

Organism: Galdieria sulphuraria
Source: Plant Reactome R-GSU-9826798; GO: gravitropism (GO:0009630)

Inferred computationally, by protein orthology, from the curated rice pathway; names of forms and residue numbers follow that pathway's proteins.

Part of: Responses to stimuli: abiotic stimuli and stresses
Child pathways:
- Root gravitropism

Members (sub-pathways included) (4): Gasu_06100, Gasu_08170, Gasu_48050, Gasu_50970
Oryza sativa Japonica Group genes: RBOHE, RBOHF